Lipids in Ileibacterium massiliense Marseille P3115
Subsystem of EMBL GEMs Ileibacterium massiliense Marseille P3115, a genome-scale metabolic model of Ileibacterium massiliense Marseille P3115. It holds 4 reactions and 1 gene.
The model file names no subsystems; reactions are grouped by the subsystem or pathway that their identifiers have in BiGG, VMH, KEGG or MetaCyc, so a group may be only a fragment of its pathway.

reaction | equation | compartment | EC | gene rule | PMID
Acetyl CoA C acyltransferase  decanoyl CoA | Acetyl-CoA + Decanoyl CoA ⇌ 3-Oxododecanoyl-CoA + CoA | cytosol | 2.3.1.16 | - | -
Acetyl CoA C acyltransferase  dodecanoyl CoA | Acetyl-CoA + Dodecanoyl CoA n C120CoA ⇌ 3-Oxotetradecanoyl-CoA + CoA | cytosol | - | - | -
Acyl CoA dehydrogenase  decanoyl CoA | NAD+ + Decanoyl CoA ⇌ Trans-Dec-2-enoyl-CoA + H+ + NADH | cytosol | 1.1.1, 1.3.99.3 | WP_071132647.1 | -
Acyl CoA dehydrogenase  dodecanoyl CoA | NAD+ + Dodecanoyl CoA n C120CoA ⇌ H+ + NADH + Trans Dodec 2 enoyl CoA | cytosol | - | WP_071132647.1 | -